Arginine and proline metabolism in Thiolapillus brandeum Hiromi 1
Subsystem of EMBL GEMs Thiolapillus brandeum Hiromi 1, a genome-scale metabolic model of Thiolapillus brandeum Hiromi 1. It holds 25 reactions and 19 genes.
The model file names no subsystems; reactions are grouped by the subsystem or pathway that their identifiers have in BiGG, VMH, KEGG or MetaCyc, so a group may be only a fragment of its pathway.

1. Acetylornithine deacetylase, EC 3.5.1.16
   N2-Acetyl-L-ornithine + H2O => Acetate + Ornithine  (cytosol)
   Genes: WP_041068420.1

2. Ornithine carbamoyltransferase, EC 2.1.3.3
   Carbamoyl phosphate + Ornithine <=> L-Citrulline + H+ + Phosphate  (cytosol)
   Genes: WP_041065504.1

3. Argininosuccinate synthase, EC 6.3.4.5
   L-Aspartate + ATP + L-Citrulline => AMP + N(omega)-(L-Arginino)succinate + H+ + Diphosphate  (cytosol)
   Genes: WP_041068737.1

4. Argininosuccinate lyase, EC 4.3.2.1
   N(omega)-(L-Arginino)succinate <=> L-Arginine + Fumarate  (cytosol)
   Genes: WP_041071317.1

5. Adenosylmethionine decarboxylase, EC 4.1.1.50
   S-Adenosyl-L-methionine + H+ => S-Adenosylmethioninamine + CO2  (cytosol)

6. Spermidine synthase, EC 2.5.1.16
   S-Adenosylmethioninamine + Putrescine => 5-Methylthioadenosine + H+ + Spermidine  (cytosol)

7. 5  methylthioadenosine phosphorylase, EC 2.4.2.28
   5-Methylthioadenosine + Phosphate => Adenine + 5-Methylthio-5-deoxy-D-ribose 1-phosphate  (cytosol)
   Genes: WP_041066502.1

8. 5-methylthioribose-1-phosphate isomerase, EC 5.3.1.23
   5-Methylthio-5-deoxy-D-ribose 1-phosphate <=> 5-Methylthio-5-deoxy-D-ribulose 1-phosphate  (cytosol)
   Genes: WP_041068351.1

9. 5-Methylthio-5-deoxy-D-ribulose 1-phosphate dehydratase, EC 4.2.1.109
   5-Methylthio-5-deoxy-D-ribulose 1-phosphate => H2O + 2,3-diketo-5-methylthio-1-phosphopentane  (cytosol)

10. 2,3-diketo-5-methylthio-1-phosphopentane degradation reaction
   3 H2O + 2 NAD+ + 2,3-diketo-5-methylthio-1-phosphopentane => Formate + 4 H+ + 2 NADH + Phosphate + 2-keto-4-methylthiobutyrate  (cytosol)

11. 2-keto-4-methylthiobutyrate transamination, EC 2.6.1.5, 2.6.1.57
   L-Glutamate + 2-keto-4-methylthiobutyrate => 2-Oxoglutarate + L-Methionine  (cytosol)
   Genes: WP_052469896.1

12. 4-aminobutyrate transaminase, EC 2.6.1.19
   4-Aminobutanoate + 2-Oxoglutarate => L-Glutamate + Succinic semialdehyde  (cytosol)
   Genes: WP_041065505.1

13. N-acetylglutamate synthase, EC 2.3.1.1
   Acetyl-CoA + L-Glutamate => N-Acetyl-L-glutamate + CoA + H+  (cytosol)
   Genes: WP_041065285.1 or WP_041068422.1

14. Acetylglutamate kinase, EC 2.7.2.8
   N-Acetyl-L-glutamate + ATP => N-Acetyl-L-glutamyl 5-phosphate + ADP  (cytosol)
   Genes: WP_041066226.1

15. N-acetyl-g-glutamyl-phosphate reductase, EC 1.2.1.38
   N-Acetyl-L-glutamate 5-semialdehyde + NADP+ + Phosphate <=> N-Acetyl-L-glutamyl 5-phosphate + H+ + NADPH  (cytosol)
   Genes: WP_041069382.1

16. Acetylornithine transaminase, EC 2.6.1.11
   N2-Acetyl-L-ornithine + 2-Oxoglutarate <=> N-Acetyl-L-glutamate 5-semialdehyde + L-Glutamate  (cytosol)
   Genes: WP_041065505.1

17. N-acetylornithine deacetylase
   N-Acetyl-L-glutamate 5-semialdehyde + H2O => Acetate + L-Glutamate 5-semialdehyde  (cytosol)
   Genes: WP_041068420.1

18. L-glutamate 5-semialdehyde dehydratase (spontaneous)
   L-Glutamate 5-semialdehyde => 1-Pyrroline-5-carboxylate + H+ + H2O  (cytosol)
   Genes: none (spontaneous)

19. Pyrroline-5-carboxylate reductase, EC 1.5.1.2
   1-Pyrroline-5-carboxylate + 2 H+ + NADPH => NADP+ + L-Proline  (cytosol)
   Genes: WP_041069239.1

20. Glutamate 5-kinase, EC 2.7.2.11
   ATP + L-Glutamate => ADP + L-Glutamate 5-phosphate  (cytosol)
   Genes: WP_041066142.1

21. Glutamate-5-semialdehyde dehydrogenase, EC 1.2.1.41
   L-Glutamate 5-phosphate + H+ + NADPH => L-Glutamate 5-semialdehyde + NADP+ + Phosphate  (cytosol)
   Genes: WP_082030830.1

22. Succinate-semialdehyde dehydrogenase (NADP), EC 1.2.1.79
   H2O + NADP+ + Succinic semialdehyde => 2 H+ + NADPH + Succinate  (cytosol)

23. Putrescine Transaminase, EC 2.6.1.82
   2-Oxoglutarate + Putrescine => 4-Aminobutanal + L-Glutamate  (cytosol)

24. Aminopeptidase (pro-gly)
   H2O + L-Prolinylglycine => Glycine + L-Proline  (cytosol)
   Genes: WP_041067278.1 or WP_052470172.1

25. Carbamoyl-phosphate synthase (glutamine-hydrolysing), EC 6.3.5.5
   2 ATP + L-Glutamine + H2O + Bicarbonate => 2 ADP + Carbamoyl phosphate + L-Glutamate + 2 H+ + Phosphate  (cytosol)
   Genes: WP_041067684.1 or WP_041067686.1 or (WP_041067684.1 and WP_041067686.1)

Genes: WP_041065505.1, WP_041066226.1, WP_041065285.1, WP_041068422.1, WP_041068420.1, WP_041069382.1, WP_041067278.1, WP_052470172.1, WP_041071317.1, WP_041068737.1, WP_041067684.1, WP_041067686.1, WP_082030830.1, WP_041066142.1, WP_041066502.1, WP_041068351.1, WP_041065504.1, WP_041069239.1, WP_052469896.1